Clusters of the STRING functional association network
Organism: Juglans regia
Each line gives the genes, then the name.

LOC108982597, LOC109000999, LOC109002806, LOC109009503, LOC109010789 -> EMC complex
LOC108981292, LOC109002527, LOC109008545, LOC109016443, LOC109022341 -> Glycine-rich domain-containing protein-like , and Beta-glucuronidase activity
LOC108981387, LOC108989869, LOC108991199, LOC108992129, LOC108992935, LOC108996911, LOC108998364, LOC109000389, LOC109003485, LOC109004140, LOC109007503, LOC109007654, LOC109010383, LOC109010398, LOC109010387, LOC109012431 -> Mixed, incl. Response to carbon starvation, and Myb family transcription factor MPH1/MOF1
LOC108981387, LOC109004140, LOC109007503, LOC109010383, LOC109010398, LOC109010387 -> Mixed, incl. Serine/threonine phosphatases, family 2C, catalytic domain, and Mitochondrial ATP synthesis coupled electron transport
LOC108989869, LOC108996911, LOC109003485, LOC109007654, LOC109012431 -> Myb family transcription factor MPH1/MOF1, and Programmed cell death protein 4
LOC108980099, LOC108980343, LOC108980901, LOC108981189, LOC108981441, LOC108983252, LOC108983986, LOC108984312, LOC108984686, LOC108984754, LOC108984876, LOC108985749, LOC108985854, LOC108985903, LOC108988061, LOC108988345, LOC108988683, LOC108990391, LOC108991041, LOC108992448, LOC108992843, LOC108995410, LOC108995649, LOC108995830, LOC108996556, LOC108996776, LOC108997085, LOC108997970, LOC108998135, LOC108998408, LOC109000037, LOC109001776, LOC109002237, LOC109002417, LOC109003516, LOC109003525, LOC109003558, LOC109003557, LOC109003687, LOC109003767, LOC109004448, LOC109004788, LOC109004821, LOC109005847, LOC109007731, LOC109007865, LOC109009615, LOC109010435, LOC109011449, LOC109011935, LOC109012343, LOC109012582, LOC109012720, LOC109013352, LOC109013598, LOC109017710, LOC109020196, LOC109020703 -> Mostly uncharacterized, incl. CW-type Zinc Finger, and PHD zinc finger
LOC108981189, LOC108981441, LOC108984312, LOC108984686, LOC108984754, LOC108985749, LOC108985903, LOC108988061, LOC108988345, LOC108988683, LOC108990391, LOC108992843, LOC108995410, LOC108995649, LOC108997085, LOC108997970, LOC108998408, LOC109001776, LOC109002237, LOC109003516, LOC109003525, LOC109003557, LOC109003767, LOC109004448, LOC109005847, LOC109009615, LOC109010435, LOC109011935, LOC109012343, LOC109012582, LOC109012720, LOC109013352, LOC109020703 -> Mostly uncharacterized, incl. F/Y rich C-terminus, and Enhancer of polycomb-like
LOC108981189, LOC108984686, LOC108988061, LOC108988345, LOC108988683, LOC108992843, LOC108995410, LOC108995649, LOC108998408, LOC109001776, LOC109002237, LOC109003516, LOC109003525, LOC109004448, LOC109005847, LOC109010435, LOC109011935, LOC109012720, LOC109020703 -> Mixed, incl. Arp2/3 complex binding, and mRNA cap binding complex
LOC108981189, LOC108992843, LOC108995410, LOC108995649, LOC109001776, LOC109002237, LOC109003525, LOC109004448, LOC109010435, LOC109011935, LOC109012720, LOC109020703 -> Mostly uncharacterized, incl. F/Y rich C-terminus, and Calmodulin binding protein PICBP-like
LOC108981189, LOC108995649, LOC109002237, LOC109003525, LOC109004448, LOC109020703 -> Mixed, incl. Calmodulin binding protein PICBP-like, and mRNA cap binding complex
LOC108988061, LOC108988345, LOC108998408, LOC109003516, LOC109005847 -> Mixed, incl. Histone chaperone domain CHZ, and PHD finger protein 12
LOC108981441, LOC108984754, LOC108985749, LOC108990391, LOC108997085, LOC108997970, LOC109003767, LOC109009615, LOC109012582, LOC109013352 -> Mixed, incl. Negative regulation of DNA endoreduplication, and F/Y rich C-terminus
LOC108981441, LOC108997085, LOC109003767, LOC109009615, LOC109012582 -> Mixed, incl. F/Y rich C-terminus, and Tudor domain
LOC108984754, LOC108985749, LOC108990391, LOC108997970, LOC109013352 -> Mixed, incl. Histone reader activity, and Negative regulation of DNA endoreduplication
LOC108980099, LOC108980343, LOC108980901, LOC108983252, LOC108983986, LOC108984876, LOC108985854, LOC108991041, LOC108992448, LOC108998135, LOC109000037, LOC109002417, LOC109003687, LOC109004788, LOC109004821, LOC109007731, LOC109007865, LOC109011449, LOC109013598, LOC109017710, LOC109020196 -> Mostly uncharacterized, incl. Uncharacterized GPI-anchored protein At1g61900-lke, and Domain of unknown function (DUF702)
LOC108980343, LOC108984876, LOC108985854, LOC108992448, LOC108998135, LOC109000037, LOC109002417, LOC109003687, LOC109004821, LOC109007731, LOC109011449, LOC109017710, LOC109020196 -> Mixed, incl. Domain of unknown function (DUF702) , and NusB family
LOC108980343, LOC108992448, LOC109003687, LOC109004821, LOC109007731, LOC109017710 -> Mixed, incl. NusB family, and Uncharacterized GPI-anchored protein At1g61900-lke
LOC108984876, LOC108985854, LOC108998135, LOC109011449, LOC109020196 -> Mixed, incl. Domain of unknown function (DUF702) , and Domain of unknown function DUF630
LOC108989637, LOC108996870, LOC108996896, LOC109001907, LOC109002426, LOC109007619, LOC109009003, LOC109009894, LOC109009965, LOC109011073, LOC109012288, LOC109015902, LOC109009724 -> Mixed, incl. Plant protein of unknown function (DUF641), and Protein XRI1
LOC108989637, LOC108996896, LOC109007619, LOC109009965, LOC109011073 -> Mixed, incl. Protein XRI1, and Embryo-specific protein 3, (ATS3)
LOC109001907, LOC109002426, LOC109012288, LOC109015902, LOC109009724 -> Mixed, incl. Transcriptional regulator DELLA protein N terminal, and KIX domain
LOC108981175, LOC108981488, LOC108981865, LOC108982332, LOC108982709, LOC108983422, LOC108983910, LOC108984925, LOC108986211, LOC108987911, LOC108988165, LOC108988508, LOC108988640, LOC108990172, LOC108992606, LOC108994544, LOC108995591, LOC108995722, LOC108997071, LOC108997149, LOC108998354, LOC108998866, LOC109000295, LOC109000744, LOC109001395, LOC109002147, LOC109002148, LOC109002403, LOC109002877, LOC109002986, LOC109003003, LOC109003559, LOC109004790, LOC109004816, LOC109004817, LOC109005443, LOC109005502, LOC109005684, LOC109005823, LOC109006134, LOC109009508, LOC109010320, LOC109011454, LOC109015317, LOC109016038, LOC109016493, LOC109016723, LOC109017917, LOC109017921, LOC109018585, LOC109020687, LOC109021352, LOC109021852 -> Mixed, incl. Chk1/Chk2(Cds1) mediated inactivation of Cyclin B:Cdk1 complex, and Cytokinesis by cell plate formation
LOC108981488, LOC108981865, LOC108982332, LOC108982709, LOC108983422, LOC108983910, LOC108984925, LOC108986211, LOC108987911, LOC108988165, LOC108988508, LOC108990172, LOC108992606, LOC108994544, LOC108995591, LOC108995722, LOC108997071, LOC108997149, LOC108998354, LOC108998866, LOC109000295, LOC109000744, LOC109001395, LOC109002148, LOC109002877, LOC109002986, LOC109003003, LOC109003559, LOC109005443, LOC109005502, LOC109006134, LOC109009508, LOC109011454, LOC109016493, LOC109017921, LOC109018585, LOC109021352, LOC109021852 -> Mostly uncharacterized, incl. Cytokinesis by cell plate formation, and Aquaporin SIP2-1-like
LOC108981865, LOC108982332, LOC108982709, LOC108983422, LOC108984925, LOC108986211, LOC108987911, LOC108988165, LOC108988508, LOC108990172, LOC108992606, LOC108994544, LOC108995591, LOC108995722, LOC108997071, LOC108997149, LOC108998354, LOC108998866, LOC109000295, LOC109000744, LOC109001395, LOC109002877, LOC109003003, LOC109003559, LOC109005443, LOC109005502, LOC109006134, LOC109009508, LOC109011454, LOC109016493, LOC109018585, LOC109021352, LOC109021852 -> Mostly uncharacterized, incl. Aquaporin SIP2-1-like, and Dynamin GTPase effector domain
LOC108981865, LOC108982332, LOC108982709, LOC108983422, LOC108984925, LOC108986211, LOC108987911, LOC108988165, LOC108990172, LOC108992606, LOC108994544, LOC108995591, LOC108997149, LOC108998866, LOC109000295, LOC109001395, LOC109002877, LOC109003003, LOC109003559, LOC109005502, LOC109006134, LOC109009508, LOC109011454, LOC109016493, LOC109018585, LOC109021352, LOC109021852 -> Mostly uncharacterized, incl. Dynamin GTPase effector domain, and TBC/RABGAPs
LOC108981865, LOC108982709, LOC108983422, LOC108984925, LOC108987911, LOC108988165, LOC108990172, LOC108994544, LOC108995591, LOC108997149, LOC108998866, LOC109000295, LOC109001395, LOC109003003, LOC109003559, LOC109005502, LOC109006134, LOC109011454, LOC109016493, LOC109018585, LOC109021352, LOC109021852 -> Mostly uncharacterized, incl. Dynamin GTPase effector domain, and TBC/RABGAPs
LOC108982709, LOC108983422, LOC108990172, LOC108995591, LOC108997149, LOC108998866, LOC109000295, LOC109001395, LOC109003559, LOC109006134, LOC109011454 -> Mixed, incl. Dynamin GTPase effector domain, and Protein localization to cell cortex
LOC108982709, LOC108995591, LOC108998866, LOC109001395, LOC109006134 -> Dynamin GTPase effector domain, and Protein localization to cell cortex
LOC108981865, LOC108984925, LOC108987911, LOC108988165, LOC108994544, LOC109003003, LOC109005502, LOC109016493, LOC109018585, LOC109021352, LOC109021852 -> Mostly uncharacterized, incl. Protein PSK SIMULATOR, and Regulation of histone exchange
LOC108981865, LOC108987911, LOC108994544, LOC109005502, LOC109021352 -> Mixed, incl. Protein PSK SIMULATOR, and Regulation of histone exchange
LOC108988508, LOC108995722, LOC108997071, LOC108998354, LOC109000744, LOC109005443 -> Mixed, incl. Aquaporin SIP2-1-like, and Protein EXECUTER 1/2
LOC108981175, LOC108988640, LOC109002147, LOC109002403, LOC109004790, LOC109004816, LOC109004817, LOC109005684, LOC109005823, LOC109010320, LOC109015317, LOC109016038, LOC109016723, LOC109017917, LOC109020687 -> Mixed, incl. Chk1/Chk2(Cds1) mediated inactivation of Cyclin B:Cdk1 complex, and BAG-associated GRAM protein 1-like
LOC109002147, LOC109004790, LOC109004817, LOC109005684, LOC109005823, LOC109015317, LOC109016723, LOC109020687 -> Mixed, incl. BAG-associated GRAM protein 1-like, and Golgi-body localisation protein domain
LOC108988088, LOC109005900, LOC109010916, LOC109016480, LOC109016825, LOC109019871 -> Mixed, incl. Putative O-fucosyltransferase, plant, and Clathrin-coated vesicle
LOC108980159, LOC108980688, LOC108983080, LOC108983631, LOC108985314, LOC108986298, LOC108988125, LOC108988999, LOC108989359, LOC108990012, LOC108991727, LOC108991723, LOC109000450, LOC109003707, LOC109004012, LOC109006903, LOC109007342, LOC109007693, LOC109010900, LOC109011805, LOC109012004, LOC109014148, LOC109016595, LOC109018134, LOC109021495 -> Mostly uncharacterized, incl. Hs1pro-1 N-terminus, and Phagocytosis
LOC108980159, LOC108983631, LOC108985314, LOC108988125, LOC108988999, LOC108989359, LOC108991727, LOC109003707, LOC109004012, LOC109007342, LOC109007693, LOC109010900, LOC109011805, LOC109012004, LOC109014148, LOC109016595 -> Mixed, incl. Phagocytosis, and Myosin II binding
LOC108980159, LOC108983631, LOC108985314, LOC108988125, LOC108989359, LOC108991727, LOC109003707, LOC109004012, LOC109011805, LOC109014148, LOC109016595 -> Mixed, incl. Myosin II binding, and Ca2+ pathway
LOC108983631, LOC108985314, LOC109011805, LOC109014148, LOC109016595 -> Myosin II binding, and GBF-interacting protein 1, N-terminal
LOC108988125, LOC108989359, LOC108991727, LOC109003707, LOC109004012 -> Mixed, incl. Ca2+ pathway, and Regulation of MAPK cascade
LOC108980688, LOC108983080, LOC108991723, LOC109006903, LOC109018134 -> Mixed, incl. Hs1pro-1, C-terminal, and Calcium sensing receptor, plant
